L-histidine degradation into L-glutamate in Leucobacter massiliensis

Class: Amino-acid degradation. Proteins placed by automatic annotation (unreviewed entries).

Sub-pathway: N-formimidoyl-L-glutamate from L-histidine
Step 1 of 3: histidine ammonia-lyase (EC 4.3.1.3). Genes: B4915_06885 (A0A2S9QP15)
  L-histidine = trans-urocanate + NH4(+) [RHEA:21232]
Step 2 of 3: urocanate hydratase (EC 4.2.1.49). Genes: hutU (B4915_13655, A0A2S9QKQ3)
  4-imidazolone-5-propanoate = trans-urocanate + H2O [RHEA:13101]
Step 3 of 3: imidazolonepropionase (EC 3.5.2.7). Genes: hutI (B4915_13650, A0A2S9QKQ5)
  4-imidazolone-5-propanoate + H2O = N-formimidoyl-L-glutamate [RHEA:23660]
